Organism: Quercus lobata
Source: MapMan bin assignment (PLAZA 5.0)

Subgroup 1 (2):
LOC115969597, LOC115960330

Subgroup 2 (2):
- LOC115952885 (glycine-rich RNA-binding protein RZ1C-like)
- ATRZ-1A (RNA-binding (RRM/RBD/RNP motifs) family protein with retrovirus zinc finger-like domain-containing protein)

Subgroup 3 (1):
QL12p026586

MapMan bin: RNA processing > RNA chaperone activities
Identifier: 16.7
Parent bin: RNA processing
Child terms with annotated genes: RNA processing > RNA chaperone activities > RNA chaperone (CSP) (2); RNA processing > RNA chaperone activities > RNA chaperone (RZ1) (2); RNA processing > RNA chaperone activities > RNA chaperone (LA/IRP2) (1)
